Organism: Phytopseudomonas flavescens. Proteins placed by automatic annotation (unreviewed entries).

Member: molybdopterin synthase (EC 2.8.1.12). Genes: FHR27_002999 (A0A7Z0BR01)
  2 [molybdopterin-synthase sulfur-carrier protein]-C-terminal-Gly-aminoethanethioate + cyclic pyranopterin phosphate + H2O = molybdopterin + 2 [molybdopterin-synthase sulfur-carrier protein]-C-terminal Gly-Gly + 2 H(+) [RHEA:26333]
Member: molybdopterin molybdotransferase (EC 2.10.1.1). Genes: FHR27_002222 (A0A7Z0BNH3)
  adenylyl-molybdopterin + molybdate = Mo-molybdopterin + AMP + H(+) [RHEA:35047]
Member: GTP 3',8-cyclase (EC 4.1.99.22). Genes: moaA (FHR27_001062, A0A7Y9XM38)
  GTP + AH2 + S-adenosyl-L-methionine = (8S)-3',8-cyclo-7,8-dihydroguanosine 5'-triphosphate + 5'-deoxyadenosine + L-methionine + A + H(+) [RHEA:49576]
Member: cyclic pyranopterin monophosphate synthase (EC 4.6.1.17). Genes: moaC (FHR27_003001, A0A7Z0BRP3)
  (8S)-3',8-cyclo-7,8-dihydroguanosine 5'-triphosphate = cyclic pyranopterin phosphate + diphosphate [RHEA:49580]
Other members. Genes: FHR27_002223 (A0A7Z0BQW2)

Pathway: molybdopterin biosynthesis (cofactor biosynthesis) in Phytopseudomonas flavescens.
